Lipoate biosynthesis in Candidatus Gromoviella agglomerans Sp8-1

Genome GCF_021065005.1 (Alphaproteobacteria); 2 of 3 orthologous groups present.

- LipA, Lipoate synthase (COG0320; EC 2.8.1.8): Gromo_RS02155 (WP_231158823.1, 308 aa)
- LipB, Lipoate-protein ligase B (COG0321; EC 2.3.1.181): Gromo_RS02580 (WP_231158898.1, 189 aa)
Not found in this genome: LplA (COG0095)
